Heme biosynthesis in Panacibacter ginsenosidivorans Gsoil1550

Genome GCF_007971225.1 (Bacteroidota); 12 of 14 orthologous groups present.

- GlnS, Glutamyl-tRNA synthetase (COG0008; EC 6.1.1.17): FRZ67_RS05250 (WP_147188537.1, 554 aa), FRZ67_RS14275 (WP_147190393.1, 512 aa)
- HemA, Glutamyl-tRNA reductase (COG0373; EC 1.2.1.70): FRZ67_RS15805 (WP_225975366.1, 420 aa)
- HemL, Glutamate-1-semialdehyde aminotransferase (COG0001; EC 5.4.3.8): FRZ67_RS15840 (WP_147190993.1, 429 aa)
- HemB, Delta-aminolevulinic acid dehydratase (porphobilinogen synthase) (COG0113; EC 4.2.1.24): FRZ67_RS15830 (WP_147190989.1, 324 aa)
- HemC, Porphobilinogen deaminase (COG0181; EC 2.5.1.61): FRZ67_RS15810 (WP_147190981.1, 307 aa)
- HemD, Uroporphyrinogen-III synthase (COG1587; EC 4.2.1.75): FRZ67_RS11810 (WP_147189760.1, 264 aa), FRZ67_RS15815 (WP_158638384.1, 217 aa)
- HemE, Uroporphyrinogen-III decarboxylase (COG0407; EC 4.1.1.37): FRZ67_RS15820 (WP_147190985.1, 344 aa)
- HemF, Coproporphyrinogen III oxidase, oxygen-dependent (COG0408; EC 1.3.3.3): FRZ67_RS15825 (WP_147190987.1, 320 aa)
- HemN, Coproporphyrinogen III oxidase, SAM-dependent (COG0635; EC 1.3.98.3): FRZ67_RS11765 (WP_147189751.1, 373 aa), FRZ67_RS23230 (WP_147192956.1, 458 aa), FRZ67_RS23515 (WP_225975452.1, 258 aa), FRZ67_RS23520 (WP_225975453.1, 100 aa)
- HemJ, Protoporphyrinogen oxidase HemJ (COG1981; EC 1.3.99.-): FRZ67_RS10145 (WP_147189440.1, 182 aa)
- HemH, Protoheme ferro-lyase (ferrochelatase) (COG0276; EC 4.99.1.1): FRZ67_RS11815 (WP_225975319.1, 371 aa)
- CysG2, Siroheme synthase (precorrin-2 oxidase/ferrochelatase domain) (COG1648; EC 1.3.1.76): FRZ67_RS02815 (WP_225975488.1, 197 aa)
Not found in this genome: FldA (COG0716), HemY (COG1232)
